L-isoleucine biosynthesis in Evansella caseinilytica

Class: Amino-acid biosynthesis. Proteins placed by automatic annotation (unreviewed entries).

Sub-pathway: 2-oxobutanoate from L-threonine
Step 1 of 1: threonine ammonia-lyase (EC 4.3.1.19). Genes: ilvA (SAMN05421736_104291, A0A1H3P384)
  L-threonine = 2-oxobutanoate + NH4(+) [RHEA:22108]

Sub-pathway: L-isoleucine from 2-oxobutanoate
Step 1 of 4: acetolactate synthase (EC 2.2.1.6). Genes: SAMN05421736_10322 (A0A1H3LWB7), SAMN05421736_10768 (A0A1H3QV78), SAMN05421736_10767 (A0A1H3QW59)
  2 pyruvate + H(+) = (2S)-2-acetolactate + CO2 [RHEA:25249]
Step 2 of 4: ketol-acid reductoisomerase (NADP(+)) (EC 1.1.1.86); ketol-acid reductoisomerase [NAD(P)(+)] (EC 1.1.1.383). Genes: ilvC (SAMN05421736_10769, A0A1H3QVT7)
  (2R)-2,3-dihydroxy-3-methylbutanoate + NADP(+) = (2S)-2-acetolactate + NADPH + H(+) [RHEA:22068]
  (2R,3R)-2,3-dihydroxy-3-methylpentanoate + NADP(+) = (S)-2-ethyl-2-hydroxy-3-oxobutanoate + NADPH + H(+) [RHEA:13493]
Step 3 of 4: dihydroxy-acid dehydratase (EC 4.2.1.9). Genes: SAMN05421736_101725 (A0A1H3I5N4)
  (2R)-2,3-dihydroxy-3-methylbutanoate = 3-methyl-2-oxobutanoate + H2O [RHEA:24809]
Step 3 of 4: dihydroxy-acid dehydratase (EC 4.2.1.9). Genes: ilvD (SAMN05421736_10765, A0A1H3QW00)
  (2R)-2,3-dihydroxy-3-methylbutanoate = 3-methyl-2-oxobutanoate + H2O [RHEA:24809]
  (2R,3R)-2,3-dihydroxy-3-methylpentanoate = (S)-3-methyl-2-oxopentanoate + H2O [RHEA:27694]
Step 4 of 4: branched-chain-amino-acid transaminase (EC 2.6.1.42). Genes: ilvE (SAMN05421736_10764, A0A1H3QV26), SAMN05421736_12354 (A0A1H3UP25)
  L-leucine + 2-oxoglutarate = 4-methyl-2-oxopentanoate + L-glutamate [RHEA:18321]
  L-valine + 2-oxoglutarate = 3-methyl-2-oxobutanoate + L-glutamate [RHEA:24813]
  L-isoleucine + 2-oxoglutarate = (S)-3-methyl-2-oxopentanoate + L-glutamate [RHEA:24801]
